Tricarboxylic acid cycle in Lacrimispora celerecrescens

Class: Carbohydrate metabolism. Proteins placed by automatic annotation (unreviewed entries).

Sub-pathway: isocitrate from oxaloacetate
Step 1 of 2: citrate synthase (unknown stereospecificity) (EC 2.3.3.16); citrate (Si)-synthase (EC 2.3.3.1). Genes: IO98_16715 (A0A084JJF8)
  oxaloacetate + acetyl-CoA + H2O = citrate + CoA + H(+) [RHEA:16845]
